# Retrograde endocannabinoid signaling - Orcinus orca (killer whale)
KEGG pathway oor04723
Organism: Orcinus orca (killer whale) (Eukaryotes > Animals > Mammals > Artiodactyla)
Genes are placed on KEGG's reference pathway by orthology. The organism may not use every step.
Class: Organismal Systems > Nervous system

[Interactions and regulation (reference wiring, genes placed by orthology)]
  L-Glutamate activates GRIA1 group (GRIA1, GRIA2, GRIA3, GRIA4) and GRM1/GRM5.
  GRM1/GRM5 activates 101279781 [GNAQ].
  101279781 [GNAQ] activates PLCB1 group (PLCB1, PLCB4, PLCB3, PLCB2).
  PLCB1 group activates Diacylglycerol.
  Diacylglycerol activates PRKCA/PRKCB/PRKCG.
  D-myo-Inositol 1,4,5-trisphosphate activates ITPR1/ITPR2/ITPR3.
  Calcium cation activates PRKCA/PRKCB/PRKCG.
  2-Arachidonoylglycerol activates CNR1.
  CNR1 activates GNAI1 group (GNAI1, GNAI2, GNAI3, GNB1, GNB2, GNB3, GNB4, GNB5, GNG2, GNG3, GNG4, GNG5, GNG7, GNG8, GNG10, GNG11, GNG12, GNG13, GNGT1, GNGT2, 101284566 [GNAO], 101276063 [GNG5], 117197871 [GNG5], 117202794 [GNG5], 117202637 [GNG10]).
  GNAI1 group activates KCNJ3 group (KCNJ3, KCNJ6, KCNJ9, KCNJ5) and MAPK1 group (MAPK1, MAPK3, MAPK10, MAPK8, MAPK9, MAPK13, MAPK14, 101287579 [P38], 101287833 [P38]).
  GNAI1 group inhibits CACNA1A/CACNA1B and ADCY1 group (ADCY1, ADCY2, ADCY3, ADCY4, ADCY5, ADCY6, ADCY7, ADCY8, ADCY9).
  Anandamide activates CNR1.
  ADCY1 group activates 3',5'-Cyclic AMP.
  3',5'-Cyclic AMP activates PRKACA/PRKACB.
  2-Arachidonoylglycerol is linked to CNR1 (relation type not given).
  CNR1 is linked to GNAI1 group (relation type not given).
  GNAI1 group is linked to ADCY1 group (relation type not given).
  ADCY1 group is linked to 3',5'-Cyclic AMP (relation type not given).
  3',5'-Cyclic AMP is linked to PRKACA/PRKACB (relation type not given).
  PRKACA/PRKACB inhibits ND1 group (ND1, ND2, ND3, ND4, ND4L, ND5, ND6, NDUFV1, NDUFV2, NDUFV3, NDUFA2, NDUFA3, COXFA4L2, COXFA4, NDUFA5, NDUFA6, NDUFA7, NDUFA8, NDUFA9, NDUFA10, NDUFAB1, NDUFA11, NDUFA12, NDUFA13, NDUFB1, NDUFB2, NDUFB3, NDUFB4, NDUFB5, NDUFB6, NDUFB7, NDUFB8, NDUFB9, NDUFB10, NDUFB11, NDUFS1, NDUFS2, NDUFS3, NDUFS4, NDUFS5, NDUFS6, NDUFS7, NDUFS8, NDUFC1, NDUFC2, 117202624 [NDUFA1], 101279080 [NDUFA4], 117197517 [NDUFA4], 117199347 [NDUFA4], 117203566 [NDUFA4], 101279646 [NDUFA12], 101281008 [NDUFB1], 101278952 [NDUFB2], 101282167 [NDUFB2], 101289993 [NDUFB4], 101280311 [NDUFB11], 101271821 [NDUFC1], 101277306 [NDUFC2]).
  Anandamide is linked to CNR1 (relation type not given).

[Genes]
  MGLL (101285325): monoglyceride lipase isoform X2 [K01054; EC 3.1.1.23]
  PRKCA (101276350): protein kinase C alpha type [K02677; EC 2.7.11.13]
  ND1 (72909410): NADH dehydrogenase subunit 1 [K03878; EC 7.1.1.2]
  ND2 (72909413): NADH dehydrogenase subunit 2 [K03879; EC 7.1.1.2]
  ND3 (72909422): NADH dehydrogenase subunit 3 [K03880; EC 7.1.1.2]
  ND4 (72909401): NADH dehydrogenase subunit 4 [K03881; EC 7.1.1.2]
  ND4L (72909423): NADH dehydrogenase subunit 4L [K03882; EC 7.1.1.2]
  ND5 (72909426): NADH dehydrogenase subunit 5 [K03883; EC 7.1.1.2]
  ND6 (72909403): NADH dehydrogenase subunit 6 [K03884; EC 7.1.1.2]
  NDUFS1 (101269912): NADH-ubiquinone oxidoreductase 75 kDa subunit, mitochondrial [K03934; EC 7.1.1.2]
  NDUFS2 (101277400): NADH dehydrogenase [ubiquinone] iron-sulfur protein 2, mitochondrial isoform X1 [K03935; EC 7.1.1.2]
  NDUFS3 (101275970): NADH dehydrogenase [ubiquinone] iron-sulfur protein 3, mitochondrial [K03936; EC 7.1.1.2]
  NDUFS4 (101281506): NADH dehydrogenase [ubiquinone] iron-sulfur protein 4, mitochondrial isoform X1 [K03937]
  NDUFS5 (101288800): NADH dehydrogenase [ubiquinone] iron-sulfur protein 5 [K03938]
  NDUFS6 (101277019): NADH dehydrogenase [ubiquinone] iron-sulfur protein 6, mitochondrial [K03939]
  NDUFS7 (101289305): NADH dehydrogenase [ubiquinone] iron-sulfur protein 7, mitochondrial isoform X7 [K03940; EC 7.1.1.2]
  NDUFS8 (101269404): NADH dehydrogenase [ubiquinone] iron-sulfur protein 8, mitochondrial isoform X1 [K03941; EC 7.1.1.2]
  NDUFV1 (101289424): NADH dehydrogenase [ubiquinone] flavoprotein 1, mitochondrial [K03942; EC 7.1.1.2]
  NDUFV2 (101274683): NADH dehydrogenase [ubiquinone] flavoprotein 2, mitochondrial [K03943; EC 7.1.1.2]
  NDUFV3 (101280712): NADH dehydrogenase [ubiquinone] flavoprotein 3, mitochondrial isoform X3 [K03944]
  117202624: NADH dehydrogenase [ubiquinone] 1 alpha subcomplex subunit 1-like [K03945]
  NDUFA2 (101290492): NADH dehydrogenase [ubiquinone] 1 alpha subcomplex subunit 2 [K03946]
  NDUFA3 (101278388): NADH dehydrogenase [ubiquinone] 1 alpha subcomplex subunit 3 isoform X2 [K03947]
  COXFA4L2 (101275613): NADH dehydrogenase [ubiquinone] 1 alpha subcomplex subunit 4-like 2 [K03948]
  101279080: cytochrome c oxidase subunit NDUFA4 [K03948]
  COXFA4 (101280277): cytochrome c oxidase subunit NDUFA4 [K03948]
  117197517: cytochrome c oxidase subunit NDUFA4-like [K03948]
  117199347: cytochrome c oxidase subunit NDUFA4-like [K03948]
  117203566: cytochrome c oxidase subunit NDUFA4-like [K03948]
  NDUFA5 (101282532): NADH dehydrogenase [ubiquinone] 1 alpha subcomplex subunit 5 [K03949]
  NDUFA6 (101272964): NADH dehydrogenase [ubiquinone] 1 alpha subcomplex subunit 6 isoform X1 [K03950]
  NDUFA7 (101289975): NADH dehydrogenase [ubiquinone] 1 alpha subcomplex subunit 7 isoform X1 [K03951]
  NDUFA8 (101276332): NADH dehydrogenase [ubiquinone] 1 alpha subcomplex subunit 8 [K03952]
  NDUFA9 (101276458): NADH dehydrogenase [ubiquinone] 1 alpha subcomplex subunit 9, mitochondrial isoform X2 [K03953]
  NDUFA10 (101269174): NADH dehydrogenase [ubiquinone] 1 alpha subcomplex subunit 10, mitochondrial [K03954]
  NDUFAB1 (101275506): acyl carrier protein, mitochondrial [K03955]
  NDUFA11 (101276536): NADH dehydrogenase [ubiquinone] 1 alpha subcomplex subunit 11 [K03956]
  101281008: NADH dehydrogenase [ubiquinone] 1 beta subcomplex subunit 1-like [K03957]
  NDUFB1 (101288261): NADH dehydrogenase [ubiquinone] 1 beta subcomplex subunit 1 [K03957]
  NDUFB2 (101277437): NADH dehydrogenase [ubiquinone] 1 beta subcomplex subunit 2, mitochondrial [K03958]
  101278952: LOW QUALITY PROTEIN: NADH dehydrogenase [ubiquinone] 1 beta subcomplex subunit 2, mitochondrial-like [K03958]
  101282167: NADH dehydrogenase [ubiquinone] 1 beta subcomplex subunit 2, mitochondrial-like [K03958]
  NDUFB3 (101282935): NADH dehydrogenase [ubiquinone] 1 beta subcomplex subunit 3 [K03959]
  NDUFB4 (101284850): NADH dehydrogenase [ubiquinone] 1 beta subcomplex subunit 4 [K03960]
  101289993: NADH dehydrogenase [ubiquinone] 1 beta subcomplex subunit 4-like [K03960]
  NDUFB5 (101276092): NADH dehydrogenase [ubiquinone] 1 beta subcomplex subunit 5, mitochondrial isoform X1 [K03961]
  NDUFB6 (101283098): NADH dehydrogenase [ubiquinone] 1 beta subcomplex subunit 6 isoform X1 [K03962]
  NDUFB7 (101269570): NADH dehydrogenase [ubiquinone] 1 beta subcomplex subunit 7 [K03963]
  NDUFB8 (101282465): NADH dehydrogenase [ubiquinone] 1 beta subcomplex subunit 8, mitochondrial isoform X3 [K03964]
  NDUFB9 (101277485): NADH dehydrogenase [ubiquinone] 1 beta subcomplex subunit 9 isoform X1 [K03965]
  NDUFB10 (101279385): NADH dehydrogenase [ubiquinone] 1 beta subcomplex subunit 10 [K03966]
  101271821: NADH dehydrogenase [ubiquinone] 1 subunit C1, mitochondrial-like [K03967]
  NDUFC1 (101284218): NADH dehydrogenase [ubiquinone] 1 subunit C1, mitochondrial [K03967]
  101277306: NADH dehydrogenase [ubiquinone] 1 subunit C2-like [K03968]
  NDUFC2 (101290330): NADH dehydrogenase [ubiquinone] 1 subunit C2 [K03968]
  CNR1 (101288787): cannabinoid receptor 1 [K04277]
  CACNA1A (101275783): voltage-dependent P/Q-type calcium channel subunit alpha-1A isoform X1 [K04344]
  PRKACA (101272376): cAMP-dependent protein kinase catalytic subunit alpha [K04345; EC 2.7.11.11]
  PRKACB (101273911): cAMP-dependent protein kinase catalytic subunit beta isoform X1 [K04345; EC 2.7.11.11]
  GNG12 (101281533): guanine nucleotide-binding protein G(I)/G(S)/G(O) subunit gamma-12 [K04347]
  MAPK1 (101273287): mitogen-activated protein kinase 1 isoform X1 [K04371; EC 2.7.11.24]
  MAPK3 (101289394): mitogen-activated protein kinase 3 [K04371; EC 2.7.11.24]
  MAPK10 (101277656): mitogen-activated protein kinase 10 isoform X4 [K04440; EC 2.7.11.24]
  MAPK8 (101281228): mitogen-activated protein kinase 8 isoform X2 [K04440; EC 2.7.11.24]
  MAPK9 (101287701): mitogen-activated protein kinase 9 isoform X5 [K04440; EC 2.7.11.24]
  MAPK13 (101269212): mitogen-activated protein kinase 13 isoform X7 [K04441; EC 2.7.11.24]
  MAPK14 (101269458): mitogen-activated protein kinase 14 isoform X1 [K04441; EC 2.7.11.24]
  101287579: mitogen-activated protein kinase 12 isoform X6 [K04441; EC 2.7.11.24]
  101287833: mitogen-activated protein kinase 11 isoform X5 [K04441; EC 2.7.11.24]
  101284566: guanine nucleotide-binding protein G(o) subunit alpha [K04534]
  GNB1 (101282575): guanine nucleotide-binding protein G(I)/G(S)/G(T) subunit beta-1 [K04536]
  GNB2 (101277504): guanine nucleotide-binding protein G(I)/G(S)/G(T) subunit beta-2 [K04537]
  GNB4 (101277343): guanine nucleotide-binding protein subunit beta-4 isoform X1 [K04538]
  GNB5 (101270085): guanine nucleotide-binding protein subunit beta-5 isoform X2 [K04539]
  GNG3 (101282693): guanine nucleotide-binding protein G(I)/G(S)/G(O) subunit gamma-3 [K04540]
  GNG4 (101271265): guanine nucleotide-binding protein G(I)/G(S)/G(O) subunit gamma-4 [K04541]
  101276063: guanine nucleotide-binding protein G(I)/G(S)/G(O) subunit gamma-5 [K04542]
  117197871: guanine nucleotide-binding protein G(I)/G(S)/G(O) subunit gamma-5 [K04542]
  GNG5 (117202102): guanine nucleotide-binding protein G(I)/G(S)/G(O) subunit gamma-5 [K04542]
  117202794: guanine nucleotide-binding protein G(I)/G(S)/G(O) subunit gamma-5 [K04542]
  GNG7 (117198830): guanine nucleotide-binding protein G(I)/G(S)/G(O) subunit gamma-7 [K04543]
  GNG8 (117201789): guanine nucleotide-binding protein G(I)/G(S)/G(O) subunit gamma-8 [K04544]
  GNG10 (105747741): guanine nucleotide-binding protein G(I)/G(S)/G(O) subunit gamma-10 [K04545]
  117202637: guanine nucleotide-binding protein G(I)/G(S)/G(O) subunit gamma-10 [K04545]
  GNG11 (101290360): guanine nucleotide-binding protein G(I)/G(S)/G(O) subunit gamma-11 [K04546]
  GNG13 (117201513): guanine nucleotide-binding protein G(I)/G(S)/G(O) subunit gamma-13 [K04547]
  GNGT1 (101269282): guanine nucleotide-binding protein G(T) subunit gamma-T1 [K04548]
  GNGT2 (117197734): guanine nucleotide-binding protein G(I)/G(S)/G(O) subunit gamma-T2 [K04549]
  GRM1 (101286756): metabotropic glutamate receptor 1 isoform X1 [K04603]
  GRM5 (101280226): metabotropic glutamate receptor 5 isoform X2 [K04604]
  GNAI1 (101271719): guanine nucleotide-binding protein G(i) subunit alpha-1 [K04630]
  GNAI2 (101276500): guanine nucleotide-binding protein G(i) subunit alpha-2 [K04630]
  GNAI3 (101277471): guanine nucleotide-binding protein G(i) subunit alpha-3 [K04630]
  101279781: guanine nucleotide-binding protein G(q) subunit alpha [K04634]
  CACNA1B (101272416): voltage-dependent N-type calcium channel subunit alpha-1B isoform X1 [K04849]
  CACNA1C (101272740): voltage-dependent L-type calcium channel subunit alpha-1C isoform X7 [K04850]
  CACNA1D (101276749): voltage-dependent L-type calcium channel subunit alpha-1D isoform X1 [K04851]
  CACNA1F (101281199): voltage-dependent L-type calcium channel subunit alpha-1F isoform X11 [K04853]
  CACNA1S (101275416): voltage-dependent L-type calcium channel subunit alpha-1S isoform X1 [K04857]
  ITPR1 (101282737): inositol 1,4,5-trisphosphate receptor type 1 isoform X2 [K04958]
  ITPR2 (101281155): inositol 1,4,5-trisphosphate receptor type 2 isoform X1 [K04959]
  ITPR3 (101280894): inositol 1,4,5-trisphosphate receptor type 3 isoform X1 [K04960]
  KCNJ3 (101288928): G protein-activated inward rectifier potassium channel 1 isoform X1 [K04997]
  KCNJ5 (101287172): G protein-activated inward rectifier potassium channel 4 [K04999]
  KCNJ6 (101271724): G protein-activated inward rectifier potassium channel 2 [K05000]
  KCNJ9 (101289618): G protein-activated inward rectifier potassium channel 3 isoform X1 [K05002]
  GABRA3 (101277397): gamma-aminobutyric acid receptor subunit alpha-3 isoform X4 [K05175]
  GABRA5 (101277678): gamma-aminobutyric acid receptor subunit alpha-5 isoform X1 [K05175]
  GABRA4 (101277753): gamma-aminobutyric acid receptor subunit alpha-4 [K05175]
  GABRA2 (101278551): gamma-aminobutyric acid receptor subunit alpha-2 isoform X1 [K05175]
  GABRA6 (101289403): gamma-aminobutyric acid receptor subunit alpha-6 isoform X2 [K05175]
  GABRA1 (101289643): gamma-aminobutyric acid receptor subunit alpha-1 isoform X1 [K05175]
  GABRB1 (101277502): gamma-aminobutyric acid receptor subunit beta-1 [K05181]
  GABRB3 (101278238): gamma-aminobutyric acid receptor subunit beta-3 [K05181]
  GABRB2 (101288822): gamma-aminobutyric acid receptor subunit beta-2 isoform X1 [K05181]
  GABRD (101282983): gamma-aminobutyric acid receptor subunit delta [K05184]
  GABRE (101277158): gamma-aminobutyric acid receptor subunit epsilon isoform X1 [K05185]
  GABRG3 (101278646): LOW QUALITY PROTEIN: gamma-aminobutyric acid receptor subunit gamma-3 [K05186]
  GABRG1 (101279126): gamma-aminobutyric acid receptor subunit gamma-1 [K05186]
  GABRG2 (101290044): gamma-aminobutyric acid receptor subunit gamma-2 isoform X1 [K05186]
  GABRP (101275262): gamma-aminobutyric acid receptor subunit pi isoform X1 [K05189]
  GABRR3 (101276847): LOW QUALITY PROTEIN: gamma-aminobutyric acid receptor subunit rho-3 [K05190]
  GABRR2 (101287027): gamma-aminobutyric acid receptor subunit rho-2 isoform X1 [K05190]
  GABRR1 (101287285): gamma-aminobutyric acid receptor subunit rho-1 isoform X1 [K05190]
  GABRQ (101277644): gamma-aminobutyric acid receptor subunit theta [K05192]
  GRIA1 (101289103): glutamate receptor 1 isoform X1 [K05197]
  GRIA2 (101277565): glutamate receptor 2 isoform X4 [K05198]
  GRIA3 (101289535): glutamate receptor 3 isoform X2 [K05199]
  GRIA4 (101274079): glutamate receptor 4 isoform X1 [K05200]
  PLCB1 (101270548): 1-phosphatidylinositol 4,5-bisphosphate phosphodiesterase beta-1 isoform X1 [K05858; EC 3.1.4.11]
  PLCB4 (101270961): 1-phosphatidylinositol 4,5-bisphosphate phosphodiesterase beta-4 isoform X1 [K05858; EC 3.1.4.11]
  PLCB3 (101274558): 1-phosphatidylinositol 4,5-bisphosphate phosphodiesterase beta-3 isoform X1 [K05858; EC 3.1.4.11]
  PLCB2 (101281417): 1-phosphatidylinositol 4,5-bisphosphate phosphodiesterase beta-2 isoform X9 [K05858; EC 3.1.4.11]
  GNB3 (101286052): guanine nucleotide-binding protein G(I)/G(S)/G(T) subunit beta-3 [K07825]
  GNG2 (101270764): guanine nucleotide-binding protein G(I)/G(S)/G(O) subunit gamma-2 [K07826]
  ADCY1 (101278368): adenylate cyclase type 1 isoform X1 [K08041; EC 4.6.1.1]
  ADCY2 (101286207): adenylate cyclase type 2 [K08042; EC 4.6.1.1]
  ADCY3 (101283651): adenylate cyclase type 3 isoform X1 [K08043; EC 4.6.1.1]
  ADCY4 (101289858): adenylate cyclase type 4 isoform X2 [K08044; EC 4.6.1.1]
  ADCY5 (101283178): adenylate cyclase type 5 isoform X2 [K08045; EC 4.6.1.1]
  ADCY6 (101273023): adenylate cyclase type 6 isoform X1 [K08046; EC 4.6.1.1]
  ADCY7 (101273592): adenylate cyclase type 7 isoform X1 [K08047; EC 4.6.1.1]
  ADCY8 (101273171): adenylate cyclase type 8 isoform X1 [K08048; EC 4.6.1.1]
  ADCY9 (101281654): adenylate cyclase type 9 [K08049; EC 4.6.1.1]
  NDUFB11 (101276209): NADH dehydrogenase [ubiquinone] 1 beta subcomplex subunit 11, mitochondrial [K11351]
  101280311: NADH dehydrogenase [ubiquinone] 1 beta subcomplex subunit 11, mitochondrial-like [K11351]
  101279646: NADH dehydrogenase (ubiquinone) 1 alpha subcomplex subunit 12 [K11352]
  NDUFA12 (101287214): NADH dehydrogenase [ubiquinone] 1 alpha subcomplex subunit 12 [K11352]
  NDUFA13 (101288751): LOW QUALITY PROTEIN: NADH dehydrogenase [ubiquinone] 1 alpha subcomplex subunit 13 [K11353]
  PTGS2 (101270299): prostaglandin G/H synthase 2 [K11987; EC 1.14.99.1]
  SLC17A8 (101276929): vesicular glutamate transporter 3 [K12302]
  SLC17A6 (101278204): vesicular glutamate transporter 2 [K12302]
  SLC17A7 (101280222): vesicular glutamate transporter 1 isoform X1 [K12302]
  ABHD6 (101286268): monoacylglycerol lipase ABHD6 [K13700; EC 3.1.1.23]
  DAGLB (101274421): diacylglycerol lipase-beta isoform X1 [K13806; EC 3.1.1.116]
  DAGLA (101274557): diacylglycerol lipase-alpha isoform X1 [K13806; EC 3.1.1.116]
  NAPEPLD (101288700): N-acyl-phosphatidylethanolamine-hydrolyzing phospholipase D isoform X1 [K13985; EC 3.1.4.54]
  SLC32A1 (101279144): vesicular inhibitory amino acid transporter isoform X1 [K15015]
  RIMS1 (101290296): regulating synaptic membrane exocytosis protein 1 isoform X27 [K15291]
  101280037: fatty-acid amide hydrolase 1 [K15528; EC 3.5.1.99]
  PRKCB (101277002): protein kinase C beta type isoform X1 [K19662; EC 2.7.11.13]
  PRKCG (101276418): protein kinase C gamma type isoform X1 [K19663; EC 2.7.11.13]
